Organism: Acrocephalus arundinaceus. Proteins placed by automatic annotation (unreviewed entries).

Member: tRNA 4-demethylwyosine synthase (AdoMet-dependent) (EC 4.1.3.44). Genes: Tyw1 (ACRARU_R00685, A0A7K7P9V4)
  N(1)-methylguanosine(37) in tRNA(Phe) + pyruvate + S-adenosyl-L-methionine = 4-demethylwyosine(37) in tRNA(Phe) + 5'-deoxyadenosine + L-methionine + CO2 + H2O [RHEA:36347]
Member: tRNA(Phe) 7-[(3-amino-3-carboxypropyl)-4-demethylwyosine(37)-N(4)]-methyltransferase (EC 2.1.1.282). Genes: Tyw3 (ACRARU_R07160, A0A7K7PYF2)
  4-demethyl-7-[(3S)-3-amino-3-carboxypropyl]wyosine(37) in tRNA(Phe) + S-adenosyl-L-methionine = 7-[(3S)-3-amino-3-carboxypropyl]wyosine(37) in tRNA(Phe) + S-adenosyl-L-homocysteine + H(+) [RHEA:36635]
Member: tRNA(Phe) [7-(3-amino-3-carboxypropyl)wyosine(37)-O]-methyltransferase (EC 2.1.1.290); tRNA(Phe) {7-[3-amino-3-(methoxycarbonyl)propyl]wyosine(37)-N}-methoxycarbonyltransferase (EC 2.3.1.231). Genes: Lcmt2 (ACRARU_R05813, A0A7K7PYX5)
  7-[(3S)-3-amino-3-carboxypropyl]wyosine(37) in tRNA(Phe) + S-adenosyl-L-methionine = 7-[(3S)-(3-amino-3-methoxycarbonyl)propyl]wyosine(37) in tRNA(Phe) + S-adenosyl-L-homocysteine [RHEA:36903]
  7-[(3S)-(3-amino-3-methoxycarbonyl)propyl]wyosine(37) in tRNA(Phe) + S-adenosyl-L-methionine + CO2 = wybutosine(37) in tRNA(Phe) + S-adenosyl-L-homocysteine + 2 H(+) [RHEA:37119]

Pathway: wybutosine-tRNA(Phe) biosynthesis (trna modification) in Acrocephalus arundinaceus.
